Coenzyme metabolism > chlorophyll metabolism > chlorophyll biosynthesis > magnesium-chelatase complex > component CHLH
Malus domestica, MapMan bin assignment (PLAZA 5.0)

Identifier: 7.13.1.1.2
Parent bin: Coenzyme metabolism > chlorophyll metabolism > chlorophyll biosynthesis > magnesium-chelatase complex

Genes assigned to this bin (4):
MD03G1176300, MD09G1118200, MD12G1073700, MD14G1072000
